# Sulfur metabolism - Campylobacter pinnipediorum
KEGG pathway cpin00920
Organism: Campylobacter pinnipediorum (Prokaryotes > Bacteria > Campylobacterota > Campylobacter)
Derived from the reference map by orthology, which does not show that the pathway is active here.
Class: Metabolism > Energy metabolism

Cysteine biosynthesis, serine => cysteine (module M00021, complete in this genome):
1. L-Serine => O-Acetyl-L-serine. L-Serine + Acetyl-CoA <=> O-Acetyl-L-serine + CoA (R00586, EC 2.3.1.30). Catalysed by serine O-acetyltransferase: cysE (CPIN18020_0180).
2. O-Acetyl-L-serine + Hydrogen sulfide => L-Cysteine. O-Acetyl-L-serine + Hydrogen sulfide <=> L-Cysteine + Acetate (R00897, EC 2.5.1.47). Catalysed by cysteine synthase: cysK (CPIN18020_0179).

Further reactions:
  Sulfate <=> Adenylyl sulfate. ATP + Sulfate <=> Diphosphate + Adenylyl sulfate (R00529, EC 2.7.7.4). Catalysed by sulfate adenylyltransferase: sat (CPIN18020_0975).
  3'-Phosphoadenylyl sulfate => Adenylyl sulfate. 3'-Phosphoadenylyl sulfate + H2O <=> Adenylyl sulfate + Orthophosphate (R00508, EC 3.1.3.7). Catalysed by 3'(2'), 5'-bisphosphate nucleotidase: cysQ (CPIN18020_1196).
  Thiosulfate <=> Hydrogen sulfide + Sulfite. Thiosulfate + Menaquinol <=> Sulfite + Hydrogen sulfide + Menaquinone (R10149, EC 1.8.5.5). Catalysed by thiosulfate reductase / polysulfide reductase chain A: CPIN18020_0457.

Modules complete in this genome:
  Cysteine biosynthesis, serine => cysteine (M00021)
